Organism: Sphingobium fluviale. Proteins placed by automatic annotation (unreviewed entries).

Sub-pathway: phenylpyruvate from prephenate
Step 1 of 1: prephenate dehydratase (EC 4.2.1.51). Genes: EQG66_02460 (A0A4Q1KK70)
  prephenate + H(+) = 3-phenylpyruvate + CO2 + H2O [RHEA:21648]

Pathway: L-phenylalanine biosynthesis (amino-acid biosynthesis) in Sphingobium fluviale.
